L-methionine biosynthesis via de novo pathway in Mycobacterium botniense

Class: Amino-acid biosynthesis. Proteins placed by automatic annotation (unreviewed entries).

Sub-pathway: L-homocysteine from O-succinyl-L-homoserine
Step 1 of 1. Genes: metZ (MBOT_08860, A0A7I9XU38)
  O-succinyl-L-homoserine + hydrogen sulfide = L-homocysteine + succinate [RHEA:27826]

Sub-pathway: L-homoserine from L-aspartate
Step 1 of 3: aspartate kinase (EC 2.7.2.4). Genes: ask (MBOT_14670, A0A7I9XWD3)
  L-aspartate + ATP = 4-phospho-L-aspartate + ADP [RHEA:23776]
Step 2 of 3: aspartate-semialdehyde dehydrogenase (EC 1.2.1.11). Genes: asd (MBOT_14680, A0A7I9XWD7)
  L-aspartate 4-semialdehyde + phosphate + NADP(+) = 4-phospho-L-aspartate + NADPH + H(+) [RHEA:24284]
Step 3 of 3: homoserine dehydrogenase (EC 1.1.1.3). Genes: hom (MBOT_24760, A0A7I9XZ62)
  L-homoserine + NAD(+) = L-aspartate 4-semialdehyde + NADH + H(+) [RHEA:15757]
  L-homoserine + NADP(+) = L-aspartate 4-semialdehyde + NADPH + H(+) [RHEA:15761]

Sub-pathway: L-methionine from L-homocysteine (MetE route)
Step 1 of 1: 5-methyltetrahydropteroyltriglutamate--homocysteine S-methyltransferase (EC 2.1.1.14). Genes: metE (MBOT_23410, A0A7I9XYU9)
  5-methyltetrahydropteroyltri-L-glutamate + L-homocysteine = tetrahydropteroyltri-L-glutamate + L-methionine [RHEA:21196]

Sub-pathway: L-methionine from L-homocysteine (MetH route)
Step 1 of 1: methionine synthase (EC 2.1.1.13). Genes: metH (MBOT_29680, A0A7I9Y0X8)
  (6S)-5-methyl-5,6,7,8-tetrahydrofolate + L-homocysteine = (6S)-5,6,7,8-tetrahydrofolate + L-methionine [RHEA:11172]

Sub-pathway: O-acetyl-L-homoserine from L-homoserine
Step 1 of 1: homoserine O-acetyltransferase (EC 2.3.1.31). Genes: metX (MBOT_03580, A0A7I9XSL7)
  L-homoserine + acetyl-CoA = O-acetyl-L-homoserine + CoA [RHEA:13701]
